Lipopolysaccharide biosynthesis in Roseivivax halodurans JCM 10272

Class: Bacterial outer membrane biogenesis. Proteins placed by automatic annotation (unreviewed entries).

Member: 3-deoxy-8-phosphooctulonate synthase (EC 2.5.1.55). Genes: kdsA (OCH239_10250, X7EC27), kdsA (OCH239_10200, X7EED8)
  D-arabinose 5-phosphate + phosphoenolpyruvate + H2O = 3-deoxy-alpha-D-manno-2-octulosonate-8-phosphate + phosphate [RHEA:14053]
